# Vancomycin resistance - Paenibacillus naphthalenovorans
KEGG pathway pnp01502
Organism: Paenibacillus naphthalenovorans (Prokaryotes > Bacteria > Bacilli > Paenibacillus)
Genes are placed on KEGG's reference pathway by orthology. The organism may not use every step.
Class: Human Diseases > Drug resistance: antimicrobial

## Genes
* IJ22_00950: D-alanine--D-alanine ligase [K01921; EC 6.3.2.4]
* IJ22_38190: alanine racemase [K01775; EC 5.1.1.1]
* IJ22_00940: Mur ligase [K01929; EC 6.3.2.10]
* IJ22_09840: phospho-N-acetylmuramoyl-pentapeptide transferase [K01000; EC 2.7.8.13]
* IJ22_09870: UDP-diphospho-muramoylpentapeptide beta-N-acetylglucosaminyltransferase [K02563; EC 2.4.1.227]
* IJ22_32560: peptidase M15 [K07260; EC 3.4.17.14]
